Protoporphyrin-IX biosynthesis in Flavobacterium rakeshii

Class: Porphyrin-containing compound metabolism. Proteins placed by automatic annotation (unreviewed entries).

Sub-pathway: 5-aminolevulinate from L-glutamyl-tRNA(Glu)
Step 1 of 2: glutamyl-tRNA reductase (EC 1.2.1.70). Genes: hemA (GN157_16455, A0A6N8HHS6)
  (S)-4-amino-5-oxopentanoate + tRNA(Glu) + NADP(+) = L-glutamyl-tRNA(Glu) + NADPH + H(+) [RHEA:12344]
Step 2 of 2: glutamate-1-semialdehyde 2,1-aminomutase (EC 5.4.3.8). Genes: hemL (GN157_01520, A0A6N8H8W8)
  (S)-4-amino-5-oxopentanoate = 5-aminolevulinate [RHEA:14265]

Sub-pathway: coproporphyrinogen-III from 5-aminolevulinate
Step 1 of 4: porphobilinogen synthase (EC 4.2.1.24). Genes: hemB (GN157_16510, A0A6N8HI32)
  2 5-aminolevulinate = porphobilinogen + 2 H2O + H(+) [RHEA:24064]
Step 4 of 4: uroporphyrinogen decarboxylase (EC 4.1.1.37). Genes: hemE (GN157_16485, A0A6N8HI20)
  uroporphyrinogen III + 4 H(+) = coproporphyrinogen III + 4 CO2 [RHEA:19865]

Sub-pathway: protoporphyrinogen-IX from coproporphyrinogen-III (AdoMet route)
Step 1 of 1: coproporphyrinogen dehydrogenase (EC 1.3.98.3). Genes: hemN (GN157_09520, A0A6N8HDS5)
  coproporphyrinogen III + 2 S-adenosyl-L-methionine = protoporphyrinogen IX + 2 5'-deoxyadenosine + 2 L-methionine + 2 CO2 [RHEA:15425]

Sub-pathway: protoporphyrin-IX from protoporphyrinogen-IX
Step 1 of 1. Genes: GN157_16435 (A0A6N8HI11)
  protoporphyrinogen IX + 3 A = protoporphyrin IX + 3 AH2 [RHEA:62000]
